# Lipid metabolism > lipid degradation > triacylglycerol lipase activities > diacyl-/triacylglycerol lipase activities > lipase (LIP)

Organism: Trifolium pratense
Source: MapMan bin assignment (PLAZA 5.0)

Genes assigned to this bin (9):
TPR.G28884, TPR.G36279, TPR.G33549, TPR.G25636, TPR.G3257, TPR.G32081, TPR.G32105, TPR.G27509, TPR.G38335

Identifier: 5.7.1.2.2
Parent bin: Lipid metabolism > lipid degradation > triacylglycerol lipase activities > diacyl-/triacylglycerol lipase activities
